PpGpp biosynthesis in Gleimia coleocanis DSM 15436

Class: Purine metabolism. Proteins placed by automatic annotation (unreviewed entries).

Sub-pathway: ppGpp from GTP
Step 1 of 2: GTP diphosphokinase (EC 2.7.6.5). Genes: HMPREF0044_1337 (C0W1P7)
  GTP + ATP = guanosine 3'-diphosphate 5'-triphosphate + AMP [RHEA:22088]
